One subsystem of 1914243.6 (emmamglass/ProbioticsAndWomensHealth), a genome-scale metabolic model of Citrobacter europaeus: 27 reactions and 70 genes.
The model file names no subsystems; reactions are grouped by the subsystem or pathway that their identifiers have in BiGG, VMH, KEGG or MetaCyc, so a group may be only a fragment of its pathway.
The model names genes by KEGG entries, such as cfd:CFNIH1_19900. These are probably homologs, not this organism's own genes.

1. Protein-N(pai)-phosphohistidine:sugar N(pai)-phosphotransferase, EC 2.7.1.69
   beta-D-Mannose + Protein N-pros-phosphohistidine ⇌ D-mannose-6-phosphate + Protein histidine  (cytosol)
   Genes: cfd:CFNIH1_19900 or cbra:A6J81_13270 or tto:Thethe_01739 or lzh:D1B17_12095 or cama:F384_00145 or cbra:A6J81_13260 or lpq:AF91_15385 or tep:TepRe1_1697 or cbra:A6J81_06440 or tto:Thethe_01740 or cbra:A6J81_06435

2. D-Mannose 6-phosphate 1,6-phosphomutase, EC 5.4.2.8
   D-Mannose1-phosphate ⇌ D-mannose-6-phosphate  (cytosol)
   Genes: salb:XNR_5456 or cbra:A6J81_00825

3. D-mannose-6-phosphate aldose-ketose-isomerase, EC 5.3.1.8
   D-mannose-6-phosphate ⇌ 6-O-phosphonato-beta-D-fructofuranose  (cytosol)
   Genes: obt:OPIT5_14900 or cbra:A6J81_03705

4. ATP:D-fructose 6-phosphotransferase, EC 2.7.1.1, 2.7.1.4
   ATP + D-Fructose ⇌ ADP + H+ + 6-O-phosphonato-beta-D-fructofuranose  (cytosol)
   Genes: cbra:A6J81_11295 or cbra:A6J81_16590 or cpot:FOB25_22030

5. D-Mannitol-1-Phosphate:Nad+ 5-Oxidoreductase, EC 1.1.1.140
   NAD + D-mannitol-1-phosphate ⇌ NADH + H+ + 6-O-phosphonato-beta-D-fructofuranose  (cytosol)
   Genes: cbra:A6J81_17950

6. Protein-N(pai)-phosphohistidine:sugar N(pai)-phosphotransferase, EC 2.7.1.69
   D-Fructose + Protein N-pros-phosphohistidine ⇌ Protein histidine + D-fructose-1-phosphate  (cytosol)
   Genes: cbra:A6J81_17650 or far:ABE41_017920 or cif:AL515_00930 or str:Sterm_1458 or ssa:SSA_0222 or tto:Thethe_01704 or cbra:A6J81_17645 or cbra:A6J81_00160 or stro:STRMOE7_15660 or egv:EGCR1_02350

7. Fructose-1-Phosphate Kinase, EC 2.7.1.56
   D-fructose-1-phosphate + ATP ⇌ D-fructose-1,6-bisphosphate + ADP + H+  (cytosol)
   Genes: cbra:A6J81_00155

8. D-Fructose 1-phosphate D-glyceraldehyde-3-phosphate-lyase, EC 4.1.2.13
   D-fructose-1-phosphate ⇌ Glycerone-phosphate + D-Glyceraldehyde  (cytosol)
   Genes: cbra:A6J81_15160 or cbra:A6J81_17665 or cbra:A6J81_17660 or cbra:A6J81_00540 or cbra:A6J81_21440

9. L-Fuculose-1-Phosphate Lactaldehyde-Lyase, EC 4.1.2.17
   L-Fuculose1-phosphate ⇌ L-Lactaldehyde + Glycerone-phosphate  (cytosol)
   Genes: anx:ACH33_13605 or rpne:NCTC8284_00979 or cfd:CFNIH1_00940

10. L-Rhamnulose-1-phosphate lactaldehyde-lyase, EC 4.1.2.19
   L-Rhamnulose 1-phosphate ⇌ Glycerone-phosphate + L-Lactaldehyde  (cytosol)
   Genes: cbra:A6J81_16245

11. ATP:D-glyceraldehyde 3-phosphotransferase, EC 2.7.1.28
   D-Glyceraldehyde + ATP ⇌ ADP + H+ + Glyceraldehyde3-phosphate  (cytosol)
   Genes: cbra:A6J81_20520

12. Protein-N(pai)-phosphohistidine:sugar N(pai)-phosphotransferase, EC 2.7.1.69
   D-Mannitol + Protein N-pros-phosphohistidine ⇌ 1-O-phosphonato-D-mannitol + Protein histidine  (cytosol)
   Genes: hau:Haur_1527 or cbra:A6J81_17955 or dat:HRM2_08670 or cbra:A6J81_21375 or cbra:A6J81_21380

13. Protein-N(pai)-phosphohistidine:sugar N(pai)-phosphotransferase, EC 2.7.1.69
   L-Sorbose + Protein N-pros-phosphohistidine ⇌ L-Sorbose 1P + Protein histidine  (cytosol)
   Genes: tto:Thethe_01741 or cbra:A6J81_15560 or cbra:A6J81_15570 or cbra:A6J81_15565 or cbra:A6J81_15555

14. rxn02313, EC 1.1.1.-
   L-Sorbose 1P + NADPH + H+ ⇌ NADP + D-mannitol-1-phosphate  (cytosol)
   Genes: cbra:A6J81_15575 or cbra:A6J81_21385

15. D-sorbitol-6-phosphate:NAD 2-oxidoreductase, EC 1.1.1.140
   D-mannitol-1-phosphate + NAD ⇌ D-fructose-6-phosphate + NADH + H+  (cytosol)
   Genes: cyo:CD187_05440 or cbra:A6J81_15550

16. Protein-N(pai)-phosphohistidine:sugar N(pai)-phosphotransferase, EC 2.7.1.69
   Sorbitol + Protein N-pros-phosphohistidine ⇌ D-mannitol-1-phosphate + Protein histidine  (cytosol)
   Genes: cbra:A6J81_22710 or cfd:CFNIH1_00515 or cbra:A6J81_22705

17. Mannose-1-Phosphate Guanylyltransferase, EC 2.7.7.13
   D-Mannose1-phosphate + GTP → GDP-mannose + PPi  (cytosol)
   Genes: salb:XNR_5456 or cbra:A6J81_00820

18. GDP-D-mannose 4,6-dehydratase, EC 4.2.1.47
   GDP-mannose → H2O + GDP-4-dehydro-D-rhamnose  (cytosol)
   Genes: cbra:A6J81_00800

19. GDP-L-fucose synthase, EC 1.1.1.271
   GDP-4-dehydro-D-rhamnose + NADPH + H+ ⇌ GDP-L-fucose + NADP  (cytosol)
   Genes: cbra:A6J81_00805

20. D-Allose-6-Phosphate Aldose-Ketose-Isomerase, EC 5.3.1.-
   D-Allose 6-phosphate ⇌ Allulose 6-phosphate  (cytosol)
   Genes: pcay:FRD00_24375 or hor:Hore_17930 or sde:Sde_0612

21. L-Rhamnose ketol-isomerase, EC 5.3.1.14
   alpha-L-Rhamnose ⇌ L-Rhamnulose  (cytosol)
   Genes: cbra:A6J81_16240

22. ATP:L-rhamnulose 1-phosphotransferase, EC 2.7.1.5
   L-Rhamnulose + ATP ⇌ L-Rhamnulose 1-phosphate + ADP + H+  (cytosol)
   Genes: cbra:A6J81_16235

23. alpha-D-Glucose aldose-ketose-isomerase, EC 5.3.1.5
   ALPHA-D-GLUCOSE ⇌ D-Fructose  (cytosol)
   Genes: cbra:A6J81_18120

24. beta-D-Fructan fructohydrolase, EC 3.2.1.80
   Levan + H2O ⇌ D-Fructose  (cytosol)
   Genes: marf:CJ739_2575

25. D-Mannitol:NAD+ 2-oxidoreductase, EC 1.1.1.11, 1.1.1.124, 1.1.1.138
   NAD + D-Mannitol ⇌ NADH + H+ + D-Fructose  (cytosol)
   Genes: psts:E05_23030

26. L-Fucose Aldose-Ketose-Isomerase, EC 5.3.1.25, 5.3.1.3
   L-Fucose ⇌ L-Fuculose  (cytosol)
   Genes: cbra:A6J81_22040

27. ATP:L-fuculose 1-phosphotransferase, EC 2.7.1.51
   L-Fuculose + ATP ⇌ ADP + H+ + L-Fuculose1-phosphate  (cytosol)
   Genes: cbra:A6J81_22035

Genes: cbra:A6J81_00155, cyo:CD187_05440, cbra:A6J81_15550, cbra:A6J81_17650, far:ABE41_017920, cif:AL515_00930, str:Sterm_1458, ssa:SSA_0222, tto:Thethe_01704, cbra:A6J81_17645, cbra:A6J81_00160, stro:STRMOE7_15660, egv:EGCR1_02350, cfd:CFNIH1_19900, cbra:A6J81_13270, tto:Thethe_01739, lzh:D1B17_12095, cama:F384_00145, cbra:A6J81_13260, lpq:AF91_15385, tep:TepRe1_1697, cbra:A6J81_06440, tto:Thethe_01740, cbra:A6J81_06435, hau:Haur_1527, cbra:A6J81_17955, dat:HRM2_08670, cbra:A6J81_21375, cbra:A6J81_21380, anx:ACH33_13605, rpne:NCTC8284_00979, cfd:CFNIH1_00940, cbra:A6J81_11295, cbra:A6J81_16590, cpot:FOB25_22030, salb:XNR_5456, cbra:A6J81_00820, cbra:A6J81_00825, cbra:A6J81_16235, pcay:FRD00_24375, hor:Hore_17930, sde:Sde_0612, tto:Thethe_01741, cbra:A6J81_15560, cbra:A6J81_15570, cbra:A6J81_15565, cbra:A6J81_15555, cbra:A6J81_15575, cbra:A6J81_21385, cbra:A6J81_16240, cbra:A6J81_20520, cbra:A6J81_00805, obt:OPIT5_14900, cbra:A6J81_03705, cbra:A6J81_18120, cbra:A6J81_15160, cbra:A6J81_17665, cbra:A6J81_17660, cbra:A6J81_00540, cbra:A6J81_21440, marf:CJ739_2575, psts:E05_23030, cbra:A6J81_16245, cbra:A6J81_00800, cbra:A6J81_22035, cbra:A6J81_17950, cbra:A6J81_22710, cfd:CFNIH1_00515, cbra:A6J81_22705, cbra:A6J81_22040

Subsystem: Fructose and mannose metabolism